Organism: Microbispora catharanthi. Proteins placed by automatic annotation (unreviewed entries).

Other members. Genes: FH610_010250 (A0A5N6C0X7)

Pathway: acetoin degradation (ketone degradation) in Microbispora catharanthi.
